# Protein homeostasis > protein quality control > smallHsp holdase chaperone activities > class-ER protein

Organism: Solanum tuberosum
Source: MapMan bin assignment (Mercator4 v7, UniTato)

Genes assigned to this bin (2):
- Soltu.DM.01G041960
- Soltu.DM.03G027830

Identifier: 19.1.9.12
Parent bin: Protein homeostasis > protein quality control > smallHsp holdase chaperone activities
